AGORA2 Oxalobacter formigenes OXCC13: Folate metabolism
Organism: Oxalobacter formigenes OXCC13
27 reactions and 20 genes.
Reactions are grouped by the subsystem they have in other AGORA2 strains.

reaction | equation | compartment | EC | gene rule | PMID
4-amino-4-deoxychorismate synthase | chorismate + L-glutamine → 4-amino-4-deoxychorismate + L-glutamate | cytoplasm | 2.6.1.85 | 556269.4.1123_21_22.peg or 556269.4.1123_21_22.peg or 556269.4.928_21.peg | -
4-aminobenzoate synthase | 4-amino-4-deoxychorismate → 4-Aminobenzoate + H+ + Pyruvate | cytoplasm | 4.1.3.38 | 556269.4.1122.peg | -
dihydropteroate synthase | 2-Amino-4-hydroxy-6-hydroxymethyl-7,8-dihydropteridine + 4-Aminobenzoate → Dihydropteroate + H2O | cytoplasm | 2.5.1.15 | 556269.4.peg.223 | -
dihydrofolate synthase | ATP + Dihydropteroate + L-glutamate → ADP + 7,8-Dihydrofolate + H+ + phosphate | cytoplasm | 6.3.2.12 | 556269.4.439_11_19.peg | -
dihydrofolate reductase | 7,8-Dihydrofolate + NADP+ ⇌ Folate + NADPH | cytoplasm | 1.5.1.3 | 556269.4.peg.1236 or 556269.4.peg.841 | -
Dihydrofolate Reductase | 7,8-Dihydrofolate + H+ + NADPH ⇌ NADP+ + 5,6,7,8-Tetrahydrofolate | cytoplasm | 1.5.1.3 | 556269.4.1236_12.peg | -
Folylpolyglutamate Synthetase | ATP + 4 L-glutamate + 5,6,7,8-Tetrahydrofolate → pentaglutamyl folate (THF) + ADP + 3 H2O + H+ + phosphate | cytoplasm | 6.3.2.17 | 556269.4.peg.439 | -
TetrahydrofolateL-glutamate gamma-ligase (ADP-forming) | ATP + L-glutamate + 5,6,7,8-Tetrahydrofolate → ADP + H+ + phosphate + Tetrahydrofolyl-[Glu](2) | cytoplasm | 6.3.2.17 | 556269.4.439_11_19.peg | -
Formate-Tetrahydrofolate Ligase | ATP + Formate + 5,6,7,8-Tetrahydrofolate → 10-Formyltetrahydrofolate + ADP + phosphate | cytoplasm | 6.3.2.17 | 556269.4.peg.664 | -
Folylpolyglutamate Synthetase (10Fthf) | 10-Formyltetrahydrofolate + ATP + 4 L-glutamate → 10-formyltetrahydrofolate-[Glu](5) + ADP + 3 H2O + H+ + phosphate | cytoplasm | 6.3.2.17 | 556269.4.peg.439 | -
Methenyltetrahydrofolate Cyclohydrolase | H2O + 5,10-Methenyltetrahydrofolate ⇌ 10-Formyltetrahydrofolate + H+ | cytoplasm | 3.5.4.9 | 556269.4.peg.664 or 556269.4.peg.745 | -
dihydropteroate synthase | 4-Aminobenzoate + 6-hydroxymethyl-dihydropterin pyrophosphate → Dihydropteroate + Diphosphate | cytoplasm | 2.5.1.15 | 556269.4.peg.223 | -
dihydropteroate synthase | 2-Amino-4-hydroxy-6-hydroxymethyl-7,8-dihydropteridine diphosphate + 4-Aminobenzoate → Dihydropteroate + Diphosphate | cytoplasm | 2.5.1.15 | 556269.4.223.peg | -
Meso-diaminopimelate D-dehydrogenase | meso-2,6-Diaminoheptanedioate + H2O + NADP+ ⇌ H+ + L-2-Amino-6-oxopimelate + NADPH + Ammonium | cytoplasm | 1.4.1.16 | 556269.4.1188.peg | -
Dihydroneopterin triphosphate pyrophosphatase | 7,8-dihydroneopterin 3-triphosphate(4-) + H2O → Dihydroneopterin monophosphate + H+ + Diphosphate | cytoplasm | 3.6.1.- | - | -
Dihydroneopterin monophosphate dephosphorylase | Dihydroneopterin monophosphate + H2O → Dihydroneopterin + phosphate | cytoplasm | 3.6.1.- | - | -
dihydroneopterin aldolase | Dihydroneopterin → 2-Amino-4-hydroxy-6-hydroxymethyl-7,8-dihydropteridine + glycolaldehyde | cytoplasm | 4.1.2.25 | 556269.4.842_7.peg | -
2-amino-4-hydroxy-6-hydroxymethyldihydropteridine diphosphokinase | 2-Amino-4-hydroxy-6-hydroxymethyl-7,8-dihydropteridine + ATP → 2-Amino-4-hydroxy-6-hydroxymethyl-7,8-dihydropteridine diphosphate + AMP + H+ | cytoplasm | 2.7.6.3 | 556269.4.643.peg | -
dihydroneopterin aldolase | Dihydroneopterin → 6-hydroxymethyl dihydropterin + glycolaldehyde | cytoplasm | 4.1.2.25 | 556269.4.peg.842 | -
6-hydroxymethyl-dihydropterin pyrophosphokinase | 6-hydroxymethyl dihydropterin + ATP → 6-hydroxymethyl-dihydropterin pyrophosphate + AMP + H+ | cytoplasm | 2.7.6.3 | 556269.4.peg.643 | -
5-Formethyltetrahydrofolate Cyclo-Ligase | 5-formyltetrahydrofolate(2-) + ATP → ADP + 5,10-Methenyltetrahydrofolate + phosphate | cytoplasm | 6.3.3.2 | 556269.4.peg.1066 | -
Methylenetetrahydrofolate Dehydrogenase (NADP) | 5,10-Methylenetetrahydrofolate + NADP+ ⇌ 5,10-Methenyltetrahydrofolate + NADPH | cytoplasm | 1.5.1.5 | 556269.4.peg.745 | -
methylenetetrahydrofolate reductase NADPH2 | 5-Methyltetrahydrofolate + NADP+ ⇌ 2 H+ + 5,10-Methylenetetrahydrofolate + NADPH | cytoplasm | 1.5.1.20 | 556269.4.peg.864 | -
GTP 7, 8-8, 9-Dihydrolase | GTP + H2O → Formamidopyrimidine nucleoside triphosphate | cytoplasm | 3.5.4.16 | 556269.4.peg.959 | -
Formamidopyrimidine Nucleoside Triphosphate 7, 8-8, 9-Dihydrolase | Formamidopyrimidine nucleoside triphosphate + H2O → 2,5-Diaminopyrimidine nucleoside triphosphate + Formate + H+ | cytoplasm | 3.5.4.16 | 556269.4.peg.959 | -
GTP 7, 8-8, 9-Dihydrolase | 2,5-Diaminopyrimidine nucleoside triphosphate → 2,5-Diamino-6-(5-triphosphoryl-3,4-trihydroxy-2-oxopentyl)- amino-4-oxopyrimidine | cytoplasm | 3.5.4.16 | 556269.4.peg.959 | -
2-Amino-4-Hydroxy-6- (Erythro-1, 2, 3-Trihydroxypropyl) Dihydropteridine Triphosphate 7, 8-8, 9-Dihydrolase | 7,8-dihydroneopterin 3-triphosphate(4-) + H2O → 2,5-Diamino-6-(5-triphosphoryl-3,4-trihydroxy-2-oxopentyl)- amino-4-oxopyrimidine | cytoplasm | 3.5.4.16 | 556269.4.peg.959 | -

Genes: 556269.4.1122.peg, 556269.4.1123_21_22.peg, 556269.4.928_21.peg, 556269.4.1188.peg, 556269.4.peg.1236, 556269.4.peg.841, 556269.4.1236_12.peg, 556269.4.439_11_19.peg, 556269.4.842_7.peg, 556269.4.peg.842, 556269.4.peg.223, 556269.4.223.peg, 556269.4.peg.439, 556269.4.peg.1066, 556269.4.peg.664, 556269.4.643.peg, 556269.4.peg.643, 556269.4.peg.864, 556269.4.peg.745, 556269.4.peg.959